Phytohormone action > signalling peptides > NCRP (non-cysteine-rich-peptide) category > DVL/ROT-peptide activity > DVL/RTFL-precursor polypeptide
Oryza sativa Japonica Group, MapMan bin assignment (MapMan store resource 541)

Identifier: 11.10.1.6.1
Parent bin: Phytohormone action > signalling peptides > NCRP (non-cysteine-rich-peptide) category > DVL/ROT-peptide activity

Genes assigned to this bin (7):
LOC107278465, LOC4327506, LOC4332399, LOC_Os05g01960, LOC_Os05g08620, LOC_Os05g32770, LOC_Os05g32790
